MapMan bin: Protein modification > lipidation > glycophosphatidylinositol (GPI) anchor addition > GPI pre-assembly > GPI N-acetylglucosamine transferase complex > component PIG-Q
Species: Aegilops tauschii
Database: MapMan bin assignment (PLAZA 5.0)
Identifier: 18.3.4.1.1.5
Parent bin: Protein modification > lipidation > glycophosphatidylinositol (GPI) anchor addition > GPI pre-assembly > GPI N-acetylglucosamine transferase complex

Genes assigned to this bin (1):
- AET5Gv20946700
